A KEGG organism pathway
Organism: Planktothrix agardhii (Prokaryotes > Bacteria > Cyanobacteriota > Planktothrix)
Derived from the reference map by orthology, which does not show that the pathway is active here.
Only part of this genome's gene assignments is listed here.

Reactions:
Phosphatidate => CDP-diacylglycerol. CTP + Phosphatidate <=> Diphosphate + CDP-diacylglycerol (R01799, EC 2.7.7.41). Catalysed by phosphatidate cytidylyltransferase: cdsA (NIES204_01650).
1,2-Diacyl-sn-glycerol => Phosphatidate. ATP + 1,2-Diacyl-sn-glycerol <=> ADP + Phosphatidate (R02240, EC 2.7.1.107). Catalysed by diacylglycerol kinase (ATP): dgkA (NIES204_14560).
sn-Glycero-3-phosphocholine => sn-Glycerol 3-phosphate + Choline. sn-Glycero-3-phosphocholine + H2O <=> Choline + sn-Glycerol 3-phosphate (R01030, EC 3.1.4.46). Catalysed by glycerophosphoryl diester phosphodiesterase: NIES204_35850.
sn-Glycerol 3-phosphate <=> Glycerone phosphate. sn-Glycerol 3-phosphate + NAD+ <=> Glycerone phosphate + NADH + H+ (R00842, EC 1.1.1.94). Catalysed by glycerol-3-phosphate dehydrogenase (NAD(P)+): gpsA (NIES204_00440).
1-Acyl-sn-glycerol 3-phosphate => Phosphatidate. Phosphatidate + CoA <=> 1-Acyl-sn-glycerol 3-phosphate + Acyl-CoA (R02241, EC 2.3.1.51). Catalysed by 1-acyl-sn-glycerol-3-phosphate acyltransferase: NIES204_41360.
2,3-Bis-(O-geranylgeranyl)-sn-glycerol 1-phosphate => 2,3-Bis-(O-phytanyl)-sn-glycerol 1-phosphate. 2,3-Bis-(O-phytanyl)-sn-glycerol 1-phosphate + 8 NAD+ <=> 2,3-Bis-(O-geranylgeranyl)-sn-glycerol 1-phosphate + 8 NADH + 8 H+ (R10325, EC 1.3.1.101). Catalysed by digeranylgeranylglycerophospholipid reductase: NIES204_25480.
2,3-Bis-(O-geranylgeranyl)-sn-glycerol 1-phosphate => 2,3-Bis-(O-phytanyl)-sn-glycerol 1-phosphate. 2,3-Bis-(O-phytanyl)-sn-glycerol 1-phosphate + 8 NADP+ <=> 2,3-Bis-(O-geranylgeranyl)-sn-glycerol 1-phosphate + 8 NADPH + 8 H+ (R10326, EC 1.3.1.101). Catalysed by digeranylgeranylglycerophospholipid reductase: NIES204_25480.
2,3-Bis-(O-geranylgeranyl)-sn-glycerol 1-phosphate => 2,3-Bis-(O-phytanyl)-sn-glycerol 1-phosphate. 2,3-Bis-(O-phytanyl)-sn-glycerol 1-phosphate + Acceptor <=> 2,3-Bis-(O-geranylgeranyl)-sn-glycerol 1-phosphate + Reduced acceptor (R10331, EC 1.3.7.11). Catalysed by digeranylgeranylglycerophospholipid reductase: NIES204_25480.
sn-Glycerol 3-phosphate <=> Glycerone phosphate. sn-Glycerol 3-phosphate + NADP+ <=> Glycerone phosphate + NADPH + H+ (R00844, EC 1.1.1.94). Catalysed by glycerol-3-phosphate dehydrogenase (NAD(P)+): gpsA.
sn-Glycerol 3-phosphate => 1-Acyl-sn-glycerol 3-phosphate. Acyl phosphate + sn-Glycerol 3-phosphate <=> 1-Acyl-sn-glycerol 3-phosphate + Orthophosphate (R12241, EC 2.3.1.275). Catalysed by acyl phosphate:glycerol-3-phosphate acyltransferase: NIES204_13470.
sn-Glycero-3-phosphoethanolamine => Ethanolamine + sn-Glycerol 3-phosphate. sn-Glycero-3-phosphoethanolamine + H2O <=> Ethanolamine + sn-Glycerol 3-phosphate (R01470, EC 3.1.4.46). Catalysed by glycerophosphoryl diester phosphodiesterase: NIES204_35850.
CDP-diacylglycerol => Phosphatidylglycerophosphate. CDP-diacylglycerol + sn-Glycerol 3-phosphate <=> CMP + Phosphatidylglycerophosphate (R01801, EC 2.7.8.5). Catalysed by CDP-diacylglycerol---glycerol-3-phosphate 3-phosphatidyltransferase: NIES204_21650.

The pathway described above: Glycerophospholipid metabolism - Planktothrix agardhii
KEGG pathway pagh00564
Class: Metabolism > Lipid metabolism
